# DNA damage response > nucleotide excision repair (NER) > multi-functional TFIIh complex > core module > subunit SSL1

Organism: Gossypium hirsutum
Source: MapMan bin assignment (PLAZA 5.0)

Genes assigned to this bin (2):
- Gohir.A09G106200
- Gohir.D09G102900

Identifier: 14.6.3.2.2
Parent bin: DNA damage response > nucleotide excision repair (NER) > multi-functional TFIIh complex > core module
